One subsystem of 489.7 (emmamglass/ProbioticsAndWomensHealth), a genome-scale metabolic model of Neisseria polysaccharea: 9 reactions and 7 genes.
The model file names no subsystems; reactions are grouped by the subsystem or pathway that their identifiers have in BiGG, VMH, KEGG or MetaCyc, so a group may be only a fragment of its pathway.
Identifiers like nmp:NMBB_0207 are KEGG genes, often of other species, which seem to stand in for this genome's matching genes.

1. NAD-dependent threonine 4-phosphate dehydrogenase, EC 1.1.1.262
   4-(Phosphonooxy)-threonine + NAD ⇌ 2-Amino-3-oxo-4-phosphonooxybutyrate + NADH + H+  (cytosol)
   Genes: nmp:NMBB_0207

2. rxn05116
   H+ + 2-Amino-3-oxo-4-phosphonooxybutyrate → 3-Amino-2-oxopropyl phosphate + CO2  (cytosol)
   Genes: nmp:NMBB_0207

3. pyridoxine 5'-phosphate synthase, EC 2.6.99.2
   3-Amino-2-oxopropyl phosphate + 1-deoxy-D-xylulose5-phosphate → 2 H2O + Phosphate + H+ + Pyridoxine phosphate  (cytosol)
   Genes: nla:NLA_4900 or ctt:CtCNB1_0984

4. 1.4.3.5 (Plastidal)
   Pyridoxine phosphate + O2 → Pyridoxal phosphate + H2O2  (cytosol)
   Genes: nmp:NMBB_1506 or mass:CR152_11255

5. 1.4.3.5 (Plastidal)
   Pyridoxamine phosphate + H2O + O2 → NH3 + Pyridoxal phosphate + H2O2  (cytosol)
   Genes: nmp:NMBB_1506 or mass:CR152_11255

6. Pyridoxine:oxygen oxidoreductase (deaminating), EC 1.1.3.12, 1.4.3.5
   Pyridoxol + O2 → Pyridoxal + H2O2  (cytosol)
   Genes: nmp:NMBB_1506 or mass:CR152_11255

7. Pyridoxamine:oxygen oxidoreductase (deaminating), EC 1.4.3.5
   PM + H2O + O2 → NH3 + H2O2 + Pyridoxal  (cytosol)
   Genes: nmp:NMBB_1506 or mass:CR152_11255

8. O-Phospho-4-hydroxy-L-threonine:2-oxoglutarate aminotransferase, EC 2.6.1.52
   4-(Phosphonooxy)-threonine + 2-Oxoglutarate ⇌ 2-Oxo-3-hydroxy-4-phosphobutanoate + L-Glutamate  (cytosol)
   Genes: ngo:NGO1283

9. O-Phospho-4-hydroxy-L-threonine phospho-lyase (adding water), EC 4.2.3.1
   H2O + 4-(Phosphonooxy)-threonine → 4-Hydroxy-L-threonine + Phosphate  (cytosol)
   Genes: nmp:NMBB_1355

Genes: nmp:NMBB_0207, nmp:NMBB_1506, mass:CR152_11255, ngo:NGO1283, nmp:NMBB_1355, nla:NLA_4900, ctt:CtCNB1_0984

Subsystem: Vitamin B6 metabolism